Organism: Achromobacter insuavis. Proteins placed by automatic annotation (unreviewed entries).

Sub-pathway: chorismate from D-erythrose 4-phosphate and phosphoenolpyruvate
Step 1 of 7: 3-deoxy-7-phosphoheptulonate synthase (EC 2.5.1.54). Genes: aroG_1 (LMG26845_03548, A0A6J5AKB1), aroG_2 (LMG26845_03840, A0A6J5AKB9)
  D-erythrose 4-phosphate + phosphoenolpyruvate + H2O = 7-phospho-2-dehydro-3-deoxy-D-arabino-heptonate + phosphate [RHEA:14717]
Step 2 of 7: 3-dehydroquinate synthase (EC 4.2.3.4). Genes: aroB (LMG26845_04010, A0A6J5ANM4)
  7-phospho-2-dehydro-3-deoxy-D-arabino-heptonate = 3-dehydroquinate + phosphate [RHEA:21968]
Step 3 of 7: 3-dehydroquinate dehydratase (EC 4.2.1.10). Genes: aroQ1 (LMG26845_02082, A0A6J5HWZ4)
  3-dehydroquinate = 3-dehydroshikimate + H2O [RHEA:21096]
Step 4 of 7: shikimate dehydrogenase (NADP(+)) (EC 1.1.1.25). Genes: aroE_2 (LMG26845_05610, A0A6J5HV80)
  shikimate + NADP(+) = 3-dehydroshikimate + NADPH + H(+) [RHEA:17737]
Step 5 of 7: shikimate kinase (EC 2.7.1.71). Genes: aroK_1 (LMG26845_01627, A0A6J4ZLS1), aroK_2 (LMG26845_04009, A0A6J5I846)
  shikimate + ATP = 3-phosphoshikimate + ADP + H(+) [RHEA:13121]
Step 6 of 7: 3-phosphoshikimate 1-carboxyvinyltransferase (EC 2.5.1.19). Genes: aroA (LMG26845_03296, A0A6J5AC61)
  3-phosphoshikimate + phosphoenolpyruvate = 5-O-(1-carboxyvinyl)-3-phosphoshikimate + phosphate [RHEA:21256]
Step 7 of 7: chorismate synthase (EC 4.2.3.5). Genes: aroC (LMG26845_00369, A0A6J4ZHF4)
  5-O-(1-carboxyvinyl)-3-phosphoshikimate = chorismate + phosphate [RHEA:21020]

Pathway: chorismate biosynthesis (metabolic intermediate biosynthesis) in Achromobacter insuavis.
